GDP-alpha-D-mannose biosynthesis in Cryptococcus gattii WM276

Class: Nucleotide-sugar biosynthesis. Proteins placed by automatic annotation (unreviewed entries).

Sub-pathway: alpha-D-mannose 1-phosphate from D-fructose 6-phosphate
Step 1 of 2: mannose-6-phosphate isomerase (EC 5.3.1.8). Genes: CGB_H3390C (E6RAX8), CGB_I2400C (E6RC42)
  D-mannose 6-phosphate = D-fructose 6-phosphate [RHEA:12356]
Step 2 of 2: phosphomannomutase (EC 5.4.2.8). Genes: CGB_H0230C (E6RA79)
  alpha-D-mannose 1-phosphate = D-mannose 6-phosphate [RHEA:11140]
